# Mycobacteroides abscessus FLAC049

Carbohydrate-active enzymes of this genome, by CAZy family (locus or protein name [GenBank protein]).
Taxonomy ID: 36809
Lineage: cellular organisms; Bacteria; Bacillati; Actinomycetota; Actinomycetes; Mycobacteriales; Mycobacteriaceae; Mycobacteroides
Glycoside Hydrolases (GH) in 27 proteins; GlycosylTransferases (GT) in 44 proteins; Carbohydrate Esterases (CE) in 17 proteins; Carbohydrate-Binding Modules (CBM) in 5 proteins

GH1 (1): A3O05_14825 [AMU71168.1]
GH3 (1): A3O05_21350 [AMU72310.1]
GH6 (1): A3O05_22945 [AMU72601.1]
GH13 (2): A3O05_07435 [AMU69891.1]; A3O05_06900 [AMU72852.1]
GH15 (2): A3O05_07835 [AMU69960.1]; A3O05_02645 [AMU72751.1]
GH16 (2): A3O05_08290 [AMU70039.1]; A3O05_22760 [AMU72569.1]
GH27 (1): A3O05_20750 [AMU72207.1]
GH38 (1): A3O05_20360 [AMU72138.1]
GH57 (1): A3O05_15670 (fragment) [AMU73066.1]
GH63 (1): A3O05_23225 [AMU72645.1]
GH76 (1): A3O05_20510 [AMU72165.1]
GH183 (2): A3O05_16120 [AMU71397.1]; A3O05_01650 [AMU68907.1]
GH184 (1): A3O05_01805 [AMU68934.1]
GHnc (8): A3O05_07605 [AMU69918.1]; A3O05_06390 [AMU69719.1]; A3O05_03910 [AMU69294.1]; A3O05_19625 [AMU72011.1]; A3O05_05200 [AMU69518.1]; A3O05_07125 [AMU69843.1]; A3O05_22965 [AMU72603.1]; A3O05_23050 [AMU72618.1]
GT1 (6): A3O05_19760 [AMU72034.1]; A3O05_19785 [AMU73156.1]; A3O05_22530 [AMU72528.1]; A3O05_19745 [AMU72032.1]; A3O05_22535 [AMU72529.1]; A3O05_14170 [AMU71060.1]
GT2 (7): A3O05_02280 [AMU69013.1]; A3O05_01015 [AMU68805.1]; A3O05_00855 [AMU68776.1]; A3O05_09845 [AMU70308.1]; A3O05_17295 [AMU73096.1]; A3O05_04035 [AMU69316.1]; A3O05_18375 [AMU71801.1]
GT4 (11): A3O05_09720 [AMU70288.1]; A3O05_21440 [AMU72327.1]; A3O05_04490 [AMU69394.1]; A3O05_15675 [AMU71317.1]; A3O05_18895 [AMU71890.1]; A3O05_13200 [AMU70893.1]; A3O05_06320 [AMU72836.1]; A3O05_04485 [AMU69393.1]; A3O05_08970 [AMU70156.1]; A3O05_04465 [AMU69389.1]; A3O05_19520 [AMU71995.1]
GT9 (1): A3O05_11400 [AMU72957.1]
GT20 (1): A3O05_19950 [AMU72067.1]
GT28 (1): A3O05_09120 [AMU72903.1]
GT35 (2): A3O05_06905 [AMU69803.1]; A3O05_08360 [AMU70053.1]
GT39 (1): A3O05_04950 [AMU69477.1]
GT51 (2): A3O05_23130 [AMU72629.1]; A3O05_01975 [AMU68962.1]
GT53 (3): A3O05_00930 [AMU68790.1]; A3O05_00925 [AMU68789.1]; A3O05_00945 [AMU68793.1]
GT81 (1): A3O05_06295 [AMU69702.1]
GT85 (1): A3O05_00950 [AMU68794.1]
GT87 (4): A3O05_09015 [AMU70164.1]; A3O05_00480 [AMU68710.1]; A3O05_06090 [AMU69666.1]; A3O05_01325 [AMU68852.1]
GT89 (1): A3O05_00870 [AMU68779.1]
GT119 (2): A3O05_09115 [AMU70183.1]; A3O05_00185 [AMU68656.1]
CE1 (5): A3O05_05530 [AMU72814.1]; A3O05_00875 [AMU68780.1]; A3O05_00885 [AMU68782.1]; A3O05_07505 [AMU69903.1]; A3O05_00880 [AMU68781.1]
CE4 (2): A3O05_13585 [AMU70955.1]; A3O05_05780 [AMU69617.1]
CE5 (6): A3O05_18270 [AMU71781.1]; A3O05_15225 [AMU71237.1]; A3O05_21090 [AMU72262.1]; A3O05_18040 [AMU71739.1]; A3O05_18050 [AMU71741.1]; A3O05_18055 [AMU71742.1]
CE9 (1): A3O05_01735 [AMU68924.1]
CE14 (3): A3O05_05600 [AMU69584.1]; A3O05_19310 [AMU71959.1]; A3O05_06145 [AMU69676.1]
CBM2 (1): A3O05_11550 [AMU70609.1]
CBM48+GH13 (2): A3O05_06895 [AMU69802.1]; A3O05_12200 [AMU70719.1]
CBM50 (1): A3O05_10680 [AMU70458.1]
CBM50+CBM50 (1): A3O05_23075 [AMU72620.1]